Heme A biosynthesis in Sediminicola luteus

Class: Porphyrin-containing compound metabolism. Proteins placed by automatic annotation (unreviewed entries).

Sub-pathway: heme A from heme O
Step 1 of 1: heme a synthase (EC 1.17.99.9). Genes: ctaA (B7P33_08145, A0A2A4G8G5)
  Fe(II)-heme o + 2 A + H2O = Fe(II)-heme a + 2 AH2 [RHEA:63388]
